EMBL GEMs Arenimonas metalli CF5 1: Oxidative Phosphorylation
Organism: Arenimonas metalli CF5 1
11 reactions and 33 genes.
The model file names no subsystems; reactions are grouped by the subsystem or pathway that their identifiers have in BiGG, VMH, KEGG or MetaCyc, so a group may be only a fragment of its pathway.

reaction | equation | compartment | EC | gene rule | PMID
ATP synthase (four protons for one ATP) (periplasm) | ADP [cytosol] + Phosphate [cytosol] + 4 H+ [periplasm] => ATP [cytosol] + 3 H+ [cytosol] + H2O [cytosol] | several | 3.6.3.14 | WP_034212050.1 and WP_034212052.1 and WP_034212054.1 and WP_034212056.1 and WP_034212058.1 and WP_034212060.1 and WP_034212061.1 and WP_034212063.1 | -
Calcium transport via ABC system | ATP [cytosol] + H2O [cytosol] + Calcium [extracellular space] => ADP [cytosol] + Calcium [cytosol] + H+ [cytosol] + Phosphate [cytosol] | several | 3.6.3.8 | WP_034211460.1 | -
Cytochrome oxidase bd (ubiquinol-8: 2 protons) (periplasm) | 2 H+ [cytosol] + 0.5 O2 [cytosol] + Ubiquinol-8 [cytosol] => H2O [cytosol] + Ubiquinone-8 [cytosol] + 2 H+ [periplasm] | several | - | WP_034213004.1 and WP_034213006.1 | -
Glucose dehydrogenase (ubiquinone-8 as acceptor) (periplasm) | Ubiquinone-8 [cytosol] + D-Glucose [periplasm] + H2O [periplasm] => Ubiquinol-8 [cytosol] + D-Gluconate [periplasm] + H+ [periplasm] | several | - | WP_034211360.1 | -
NADH dehydrogenase (menaquinone-8 & 0 protons) | H+ + Menaquinone 8 + Nicotinamide adenine dinucleotide - reduced => Menaquinol 8 + Nicotinamide adenine dinucleotide | cytosol | - | WP_034210425.1 | -
NADH dehydrogenase (ubiquinone-8 ) | H+ + Nicotinamide adenine dinucleotide - reduced + Ubiquinone-8 => Nicotinamide adenine dinucleotide + Ubiquinol-8 | cytosol | - | WP_034209928.1 | -
NADPH Quinone Reductase (Menaquinone-8) | H+ + Menaquinone 8 + Nicotinamide adenine dinucleotide phosphate - reduced => Menaquinol 8 + Nicotinamide adenine dinucleotide phosphate | cytosol | - | WP_034210425.1 | -
NAD transhydrogenase | Nicotinamide adenine dinucleotide + Nicotinamide adenine dinucleotide phosphate - reduced => Nicotinamide adenine dinucleotide - reduced + Nicotinamide adenine dinucleotide phosphate | cytosol | 1.6.1.3 | WP_034210414.1 and WP_034210416.1 and WP_034210417.1 | -
Thioredoxin reductase (NADPH) | H+ + Nicotinamide adenine dinucleotide phosphate - reduced + Oxidized thioredoxin => Nicotinamide adenine dinucleotide phosphate + Reduced thioredoxin | cytosol | 1.8.1.9 | WP_034210404.1 or WP_034211038.1 or WP_034211813.1 or WP_034214637.1 or (WP_034211038.1 and WP_034211813.1) or (WP_034211038.1 and WP_034212593.1) | -
CYO1b | 0.5 O2 + 2 Ferrocytochrome c C42H53FeN8O6S2 => H2O + 2 Ferricytochrome c | cytosol | - | (WP_034210170.1 and WP_034210172.1 and WP_034210174.1 and WP_034210175.1) or (WP_034210253.1 and WP_034210255.1 and WP_034210257.1 and WP_084590563.1) | -
CYO1 KT | 2 H+ [cytosol] + Ubiquinol-8 [cytosol] + 2 Ferricytochrome c [cytosol] => Ubiquinone-8 [cytosol] + 2 H+ [periplasm] + 2 Ferrocytochrome c C42H53FeN8O6S2 [cytosol] | several | - | WP_034210292.1 and WP_034210294.1 and WP_034210296.1 | -